Xylan degradation in Polymorphospora rubra

Class: Glycan degradation. Proteins placed by automatic annotation (unreviewed entries).

Other members. Genes: Prubr_54500 (A0A810N8G4)
